Pyruvate oxidation in Fervidobacterium pennivorans DSM 9078

Genome GCF_000235405.2 (Thermotogota); 4 of 10 orthologous groups present.

- PorA, Pyruvate:ferredoxin oxidoreductase or related 2-oxoacid:ferredoxin oxidoreductase, alpha subunit (COG0674; EC 1.2.7.1): FERPE_RS01480 (WP_155804073.1, 562 aa), FERPE_RS01715 (WP_014450958.1, 353 aa), FERPE_RS05875 (WP_014451729.1, 389 aa), FERPE_RS08000 (WP_014452124.1, 389 aa)
  2 oxidized [2Fe-2S]-[ferredoxin] + pyruvate + CoA = 2 reduced [2Fe-2S]-[ferredoxin] + acetyl-CoA + CO2 + H(+)
- PorB, Pyruvate:ferredoxin oxidoreductase or related 2-oxoacid:ferredoxin oxidoreductase, beta subunit (COG1013; EC 1.2.7.1): FERPE_RS01475 (WP_014450909.1, 282 aa), FERPE_RS01720 (WP_014450959.1, 251 aa), FERPE_RS05575 (WP_014451678.1, 274 aa), FERPE_RS05870 (WP_014451728.1, 324 aa)
  2 oxidized [2Fe-2S]-[ferredoxin] + pyruvate + CoA = 2 reduced [2Fe-2S]-[ferredoxin] + acetyl-CoA + CO2 + H(+)
- PorG, Pyruvate:ferredoxin oxidoreductase or related 2-oxoacid:ferredoxin oxidoreductase, gamma subunit (COG1014; EC 1.2.7.1): FERPE_RS01480 (WP_155804073.1, 562 aa), FERPE_RS01485 (WP_014450911.1, 190 aa), FERPE_RS01725 (WP_014450960.1, 181 aa), FERPE_RS05570 (WP_014451677.1, 198 aa), FERPE_RS05885 (WP_014451731.1, 191 aa)
  2 oxidized [2Fe-2S]-[ferredoxin] + pyruvate + CoA = 2 reduced [2Fe-2S]-[ferredoxin] + acetyl-CoA + CO2 + H(+)
- PorD, Pyruvate:ferredoxin oxidoreductase or related 2-oxoacid:ferredoxin oxidoreductase, delta subunit (COG1144; EC 1.2.7.1): FERPE_RS05880 (WP_014451730.1, 116 aa)
  2 oxidized [2Fe-2S]-[ferredoxin] + pyruvate + CoA = 2 reduced [2Fe-2S]-[ferredoxin] + acetyl-CoA + CO2 + H(+)
Not found in this genome: AcoB (COG0022), AceF (COG0508), AcoA (COG1071), PflD (COG1882), AceE (COG2609), PDC1 (COG3961)
